phytocassanes biosynthesis, shared reactions

Organism: Brassica oleracea var. capitata
Source: Boleracea_capitataCyc enzyme list, placed on PMN pathways by enzyme name (computationally predicted pathway/genome database)

Identifier: PWY-7484
Pathway class: Diterpenoid Biosynthesis; Terpenoid Phytoalexin Biosynthesis
Linked pathways: ent-3β-hydroxy-cassa-12,15-diene-11-one -> phytocassanes C,E; ent-cassa-12,15-diene-2β,3β-diol-11-one -> phytocassanes A,B,D; ent-cassa-12,15-diene -> diterpene phytoalexins precursors biosynthesis
Expected taxonomic range: Magnoliopsida
Expected taxonomic range: Magnoliopsida
References: PMID 16956633, 20921179, 18216259, 19662496, 17634747, 15341631, 15542489, 17141283, 17480080, 19825834, 22215681, 23795884, 21985968

Summary (from the reference record of this pathway):
Phytocassanes constitute one of the diterpenoid phytoalexin subclasses found in rice (Oryza sativa) which are induced upon infection with pathogen fungi and inhibit its spore germination. There are five phytocassanes known to date, phytocassane A, phytocassane B, phytocassane C, phytocassane D and phytocassane E which only differ in the number and position of hydroxyl and keto-groups in the A-ring. The hydroxylation of C1 present in phytocassane B, phytocassane C and phytocassane E has been shown to be a key functional moiety associated with antifungal activity. Rice, which belongs to the most important food plants in the world and provides the staple food for half of the world's population has been intensively studied to elucidate and improve the existing defense system against phytopathogen attacks diminishing the crop yield of this vital human food resource [PMID 16956633]. Like all the other subclasses of phytoalexins found in rice (see momilactone A biosynthesis, oryzalexin D and E biosynthesis, oryzalexin A, B, and C biosynthesis and oryzalide A biosynthesis) phytocassanes originate from geranylgeranyl diphosphate formed via the MEP-pathway (see superpathway of geranylgeranyl diphosphate biosynthesis II (via MEP)) [PMID 17634747]. A pair of cyclyzation and rearrangements catalyzed by copalyl/labdadienyl diphosphate synthases (CPS) [PMID 15341631, 15542489] and kaurene synthase like (KSL) proteins (see diterpene phytoalexins precursors biosynthesis) [PMID 17141283] convert geranylgeranyl diphosphate to ent-cassa-12,15-diene, the precursor for the biosynthesis of all phytocassanes. Oryza sativa has become the focal plant in the emerging theme of genetic clusters [PMID 20921179] which have been reported to be common amongst microbes [PMID 18216259] but are rather rare in plants [PMID 19662496]. The formation of the rice diterpenoid phytocassanes (this pathway) originates from the biosynthetic gene cluster on chromosome 4, with another cluster for phytoalexin and allelochemical biosynthesis existing on chromosome 2 [PMID 19662496]. The phytocassanes biosynthesis, shared reactions has only been partially elucidated and the pathway may proceed via different routes which remain to be verified. Most of the enzymes characterized in rice and involved in the biosynthesis of the various diterpenoid phytoalexins have been codon optimized, N-terminally modified for bacterial expression using and introduced to an modular metabolic engineered system in E. coli [PMID 17480080]. The cytochrome P450 dependent diterpene olefin hydroxylase encoded by KOL4 (also referred to as CYP701A8) was shown to hydroxylate the C3α-position of ent-cassa-12,15-diene to form 3α-hydroxy-ent-cassadiene [PMID 22247270, 23795884]. However, the route towards the important intermediate 3β-hydroxy-12,15-cassadiene-11-one, probably the branch point towards phytocassane C and phytocassane E, may also proceed via ent-11β-hydroxycassa-12,15-diene which is formed through the C11β-hydroxylation of ent-cassa-12,15-diene catalyzed by ent-cassadiene 11α-hydroxylase [PMID 19825834] and the multifunctional cytochrome P450 dependent monooxygenase CYP76M8 which also carries out that reaction [PMID 22215681, 23795884]. Yet another route appears possible through the enzymatic action of ent-cassadiene-C2-hydroxylase which yields 2α-hydroxy-ent-cassadiene from ent-cassa-12,15-diene in vitro, hence realizing the hydroxylation at C2 which can be found in another key intermediate of phytocassane biosynthesis, i.e. 2β,3β-dihydroxy-12,15-cassadiene-11-one [PMID 21985968] but the C2 hydroxylation may also appear at a later step in the biosynthesis [PMID 16956633]. The latter enzyme also has been demonstrated in vitro to catalyze the C2-hydroxylation of 3β-hydroxy-12,15-cassadiene-11-one forming 2β,3β-dihydroxy-12,15-cassadiene-11-one [PMID 21985968] which is considered the intermediate from which the biosynthesis towards phytocassane A, phytocassane B and phytocassane D proceeds.

Steps:
1. ent-cassa-12,15-diene + a reduced [NADPH-hemoprotein reductase] + dioxygen => ent-cassa-12,15-dien-2β-ol + an oxidized [NADPH-hemoprotein reductase] + H2O (RXN-15462)
   enzyme: ent-cassadiene hydroxylase, encoded by Bol014350
2. ent-cassa-12,15-dien-2β-ol + a reduced [NADPH-hemoprotein reductase] + dioxygen => ent-cassa-12,15-dien-2β,3β-diol + an oxidized [NADPH-hemoprotein reductase] + H2O (RXN-18945)
   enzyme: ent-cassadiene hydroxylase, encoded by Bol014350
3. ent-cassa-12,15-dien-2β,3β-diol + a reduced [NADPH-hemoprotein reductase] + dioxygen => ent-3β-hydroxycassa-12,15-dien-2-one + an oxidized [NADPH-hemoprotein reductase] + 2 H2O (RXN-18946)
   no enzyme is linked to this step in the database
4. ent-cassa-12,15-dien-2β-ol + a reduced [NADPH-hemoprotein reductase] + dioxygen => ent-cassa-12,15-dien-2-one + an oxidized [NADPH-hemoprotein reductase] + 2 H2O (RXN-18941)
   enzyme: ent-cassadiene hydroxylase, encoded by Bol014350
   follows step 1
5. ent-cassa-12,15-dien-2-one + a reduced [NADPH-hemoprotein reductase] + dioxygen => ent-3β-hydroxycassa-12,15-dien-2-one + an oxidized [NADPH-hemoprotein reductase] + H2O (RXN-18942)
   enzyme: ent-cassadiene hydroxylase, encoded by Bol014350
6. ent-3β-hydroxycassa-12,15-dien-2-one + dioxygen + a reduced [NADPH-hemoprotein reductase] => ent-cassa-12,15-diene-2β,3β-diol-11-one + H2O + an oxidized [NADPH-hemoprotein reductase] (EC 1.14.14.-; RXN-15463)
   no enzyme is linked to this step in the database
   follows step 3
7. ent-cassa-12,15-diene + a reduced [NADPH-hemoprotein reductase] + dioxygen => ent-cassa-12,15-dien-3β-ol + an oxidized [NADPH-hemoprotein reductase] + H2O (EC 1.14.14.-; RXN-15444)
   no enzyme is linked to this step in the database
8. ent-cassa-12,15-dien-3β-ol + 2 dioxygen + 2 reduced [NADPH-hemoprotein reductase] => ent-3β-hydroxy-cassa-12,15-diene-11-one + 3 H2O + 2 oxidized [NADPH-hemoprotein reductase] (EC 1.14.14.-; RXN-15445)
   no enzyme is linked to this step in the database
9. ent-cassa-12,15-diene + dioxygen + a reduced [NADPH-hemoprotein reductase] => ent-11β-hydroxy-ent-cassa-12,15-diene + H2O + an oxidized [NADPH-hemoprotein reductase] (EC 1.14.14.112; RXN-12884)
   no enzyme is linked to this step in the database
10. ent-11β-hydroxy-ent-cassa-12,15-diene => ent-3β-hydroxy-cassa-12,15-diene-11-one (RXN-15432)
   no enzyme is linked to this step in the database
11. ent-3β-hydroxy-cassa-12,15-diene-11-one + a reduced [NADPH-hemoprotein reductase] + dioxygen => ent-cassa-12,15-diene-2β,3β-diol-11-one + an oxidized [NADPH-hemoprotein reductase] + H2O (EC 1.14.14.-; RXN-15433)
   no enzyme is linked to this step in the database
   follows step 8

Genes (1): Bol014350
